Reactions with no subsystem in Lysobacter concretionis Ko07 DSM 16239
Subsystem of EMBL GEMs Lysobacter concretionis Ko07 DSM 16239, a genome-scale metabolic model of Lysobacter concretionis Ko07 DSM 16239. It holds 16 reactions and 8 genes.

1. Alcohol dehydrogenase (ethanol, NADP) (ALCD2yi), EC 1.1.1.71
   Acetaldehyde + H+ + NADPH => Ethanol + NADP+  (cytosol)
   Genes: WP_036193884.1

2. 3 hydroxyacyl CoA dehydratase  3 hydroxydodecanoyl CoA (ECOAH5_2)
   (S)-3-Hydroxydodecanoyl-CoA <=> H2O + Trans Dodec 2 enoyl CoA  (cytosol)

3. Glutaredoxin reductase (GRXR), EC 1.8.4.2
   Glutaredoxin (oxidized) + 2 Reduced glutathione => Glutaredoxin (reduced) + Oxidized glutathione  (cytosol)
   Genes: WP_036195352.1 or WP_084105362.1

4. SCYSSL (SCYSSL_1)
   2 Reduced glutathione + S-Sulfo-L-cysteine <=> L-Cysteine + Oxidized glutathione + H+ + Sulfite  (cytosol)

5. Biomass reaction (Growth)
   0.000215957 10-Formyltetrahydrofolate + 0.497466 L-Alanine + 0.000215957 S-Adenosyl-L-methionine + 0.286451 L-Arginine + 0.233442 L-Asparagine + 0.233442 L-Aspartate + 52.4155 ATP + 0.00504062 Calcium + 0.00504062 Chloride + 0.000557809 CoA + 9.68419e-05 Co2+ + 0.129292 CTP + 0.000686609 Cu2+ + 0.0886878 L-Cysteine + 0.0253397 DATP + 0.0261638 DCTP + 0.0261638 DGTP + 0.0253397 DTTP + 0.000215957 FAD + 0.00650293 Fe2+ + 0.00756142 Fe3+ + 0.254849 L-Glutamine + 0.254849 L-Glutamate + 0.59329 Glycine + 0.208303 GTP + 47.0666 H2O + 0.0917461 L-Histidine + 0.281354 L-Isoleucine + 0.189029 Potassium + 0.436303 L-Leucine + 0.332324 L-Lysine + 0.148832 L-Methionine + 0.00840103 Magnesium + 0.000215957 5,10-Methylenetetrahydrofolate + 0.000669178 Mn2+ + 9.68419e-05 Menaquinol 8 + 0.00177318 NAD+ + 0.000432883 NADP+ + 0.179414 L-Phenylalanine + 0.214074 L-Proline + 0.000215957 Pyridoxal 5'-phosphate + 0.000215957 Riboflavin + 0.208977 L-Serine + 0.004201 Sulfate + 0.000215957 5,6,7,8-Tetrahydrofolate + 0.000215957 Thiamine diphosphate + 0.245675 L-Threonine + 0.0550478 L-Tryptophan + 0.133541 L-Tyrosine + 0.0968419 Undecaprenyl-diphospho-N-acetylmuramoyl-(N-acetylglucosamine)-L-ala-D-glu-meso-2,6-diaminopimeloyl-D-ala-D-ala + 0.139553 UTP + 0.409798 L-Valine + 0.000330231 Zinc => 52.2462 ADP + 52.2462 H+ + 52.242 Phosphate + 0.749462 Diphosphate  (cytosol)

6. Glutathione peroxidase (GTHPe_1)
   Oxidized glutathione + 2 H2O <=> 2 Reduced glutathione + Hydrogen peroxide  (extracellular space)
   Genes: WP_036193826.1

7. 3 hydroxyacyl CoA dehydrogenase  acetoacetyl CoA (HACD1_2)
   Acetoacetyl-CoA + H+ + NADH <=> NAD+ + S 3 Hydroxybutyryl CoA  (cytosol)
   Genes: WP_036193741.1

8. 3 hydroxyacyl CoA dehydratase  3 hydroxybutanoyl CoA (ECOAH1_2)
   S 3 Hydroxybutyryl CoA <=> Crotonoyl-CoA + H2O  (cytosol)

9. 3-ketoacyl-CoA thiolase (KAT2), EC 2.3.1.9
   3-Oxohexanoyl-CoA + CoA => Acetyl-CoA + Butanoyl-CoA  (cytosol)
   Genes: WP_036193917.1 or WP_036194584.1

10. Hydroxymethylglutaryl CoA synthase (ir) (HMGCOASi), EC 2.3.3.10
   Acetoacetyl-CoA + Acetyl-CoA + H2O => CoA + H+ + Hydroxymethylglutaryl CoA  (cytosol)

11. 3-ketoacyl-CoA thiolase (KAT3), EC 2.3.1.9
   3-Oxooctanoyl-CoA + CoA => Acetyl-CoA + Hexanoyl-CoA (n-C6:0CoA)  (cytosol)
   Genes: WP_036194584.1

12. 3-ketoacyl-CoA thiolase (KAT4), EC 2.3.1.9
   3-Oxodecanoyl-CoA + CoA => Acetyl-CoA + Octanoyl-CoA (n-C8:0CoA)  (cytosol)
   Genes: WP_036194584.1

13. 3-ketoacyl-CoA thiolase (KAT5), EC 2.3.1.9
   3-Oxododecanoyl-CoA + CoA => Acetyl-CoA + Decanoyl-CoA (n-C10:0CoA)  (cytosol)
   Genes: WP_036194584.1

14. 3-ketoacyl-CoA thiolase (KAT6), EC 2.3.1.9
   3-Oxotetradecanoyl-CoA + CoA => Acetyl-CoA + Dodecanoyl-CoA (n-C12:0CoA)  (cytosol)
   Genes: WP_036194584.1

15. 3-ketoacyl-CoA thiolase (KAT7), EC 2.3.1.9
   3-Oxohexadecanoyl-CoA + CoA => Acetyl-CoA + Tetradecanoyl-CoA (n-C14:0CoA)  (cytosol)
   Genes: WP_036194584.1

16. Succinyldiaminopimelate transaminase (SDPTAi), EC 2.6.1.17
   L-Glutamate + N-Succinyl-2-L-amino-6-oxoheptanedioate => 2-Oxoglutarate + N-Succinyl-LL-2,6-diaminoheptanedioate  (cytosol)
   Genes: WP_052104090.1